Pathway: Viral carcinogenesis - Bos taurus (cow)
KEGG pathway bta05203
Organism: Bos taurus (cow) (Eukaryotes > Animals > Mammals > Artiodactyla)
Genes are placed on KEGG's reference pathway by orthology. The organism may not use every step.
Class: Human Diseases > Cancer: overview

There is a strong association between viruses and the development of human malignancies. We now know that at least six human viruses, Epstein-Barr virus (EBV), hepatitis B virus (HBV), hepatitis C virus (HCV), human papilloma virus (HPV), human T-cell lymphotropic virus (HTLV-1) and Kaposi's associated sarcoma virus (KSHV) contribute to 10-15% of the cancers worldwide. Via expression of many potent oncoproteins, these tumor viruses promote an aberrant cell-proliferation via modulating cellular cell-signaling pathways and escape from cellular defense system such as blocking apoptosis. Human tumor virus oncoproteins can also disrupt pathways that are necessary for the maintenance of the integrity of host cellular genome. Viruses that encode such activities can contribute to initiation as well as progression of human cancers.

Interactions and regulation (reference wiring, genes placed by orthology):
  MDM2 inhibits TP53.
  EP300/CREBBP inhibits TP53.
  PSMC1 inhibits RB1.

Genes:
  PKM (512571): pyruvate kinase PKM [K00873; EC 2.7.1.40]
  PIK3CA (282306): phosphatidylinositol 4,5-bisphosphate 3-kinase catalytic subunit alpha isoform [K00922; EC 2.7.1.153]
  PIK3CD (504531): phosphatidylinositol 4,5-bisphosphate 3-kinase catalytic subunit delta isoform [K00922; EC 2.7.1.153]
  PIK3CB (517948): phosphatidylinositol 4,5-bisphosphate 3-kinase catalytic subunit beta isoform [K00922; EC 2.7.1.153]
  PIK3CG (530001): phosphatidylinositol 4,5-bisphosphate 3-kinase catalytic subunit gamma isoform [K00922; EC 2.7.1.153]
  CDK1 (281061): cyclin-dependent kinase 1 [K02087; EC 2.7.11.22, 2.7.11.23]
  CDK4 (510618): cyclin-dependent kinase 4 [K02089; EC 2.7.11.22]
  CDK6 (511754): cyclin-dependent kinase 6 [K02091; EC 2.7.11.22]
  ATP6V0D1 (282148): V-type proton ATPase subunit d 1 [K02146]
  ATP6V0D2 (511839): V-type proton ATPase subunit d 2 [K02146]
  BAD (615013): bcl2-associated agonist of cell death [K02158]
  BAX (280730): apoptosis regulator BAX [K02159]
  CASP3 (408016): caspase-3 [K02187; EC 3.4.22.56]
  CDK2 (519217): cyclin-dependent kinase 2 [K02206; EC 2.7.11.22]
  CHEK1 (513678): serine/threonine-protein kinase Chk1 [K02216; EC 2.7.11.1]
  POLB (614688): DNA polymerase beta [K02330; EC 2.7.7.7, 4.2.99.-]
  NFKB1 (616115): nuclear factor NF-kappa-B p105 subunit [K02580]
  PIK3R1 (282307): phosphatidylinositol 3-kinase regulatory subunit alpha [K02649]
  PIK3R2 (282308): phosphatidylinositol 3-kinase regulatory subunit beta [K02649]
  PIK3R3 (286865): phosphatidylinositol 3-kinase regulatory subunit gamma [K02649]
  PIK3R5 (614838): phosphoinositide 3-kinase regulatory subunit 5 isoform X3 [K02649]
  HRAS (100298939): GTPase HRas isoform 1 [K02833]
  100847184: GTPase HRas-like [K02833]
  PSMC1 (506238): 26S proteasome regulatory subunit 4 [K03062]
  TBP (516578): TATA-box-binding protein [K03120]
  TBPL1 (613818): TATA box-binding protein-like 1 [K03120]
  TBPL2 (615096): TATA box-binding protein-like 2 [K03120]
  GTF2A1L (505979): transcription initiation factor TFIIA large subunit [K03122]
  GTF2A1 (785612): transcription initiation factor TFIIA large subunit [K03122]
  GTF2A2 (613479): transcription initiation factor TFIIA small subunit [K03123]
  GTF2B (513231): transcription initiation factor TFIIB [K03124]
  GTF2E1 (540525): transcription initiation factor TFIIE subunit alpha [K03136]
  GTF2E2 (510921): transcription initiation factor TFIIE subunit beta [K03137]
  GTF2H1 (513510): general transcription factor IIH subunit 1 [K03141]
  GTF2H2 (511829): general transcription factor IIH subunit 2 [K03142]
  GTF2H3 (511896): general transcription factor IIH subunit 3 [K03143]
  GTF2H4 (100137723): general transcription factor IIH subunit 4 [K03144]
  LTBR (504653): tumor necrosis factor receptor superfamily member 3 precursor [K03159]
  TRADD (504707): tumor necrosis factor receptor type 1-associated DEATH domain protein [K03171]
  TRAF1 (540944): TNF receptor-associated factor 1 [K03172]
  TRAF2 (512355): TNF receptor-associated factor 2 [K03173; EC 2.3.2.27]
  TRAF3 (506182): TNF receptor-associated factor 3 [K03174]
  CDC20 (515376): cell division cycle protein 20 homolog [K03363]
  SKP2 (519018): S-phase kinase-associated protein 2 [K03875]
  785617: LOW QUALITY PROTEIN: S-phase kinase-associated protein 2-like [K03875]
  C3 (280677): complement C3 preproprotein [K03990]
  CCR3 (408018): C-C chemokine receptor type 3 [K04178]
  CCR4 (408019): C-C chemokine receptor type 4 [K04179]
  CCR5 (497017): C-C chemokine receptor type 5 [K04180]
  CCR8 (407772): C-C chemokine receptor type 8 [K04183]
  PRKACA (282322): cAMP-dependent protein kinase catalytic subunit alpha [K04345; EC 2.7.11.11]
  PRKACB (282323): cAMP-dependent protein kinase catalytic subunit beta [K04345; EC 2.7.11.11]
  PRKX (505773): protein kinase, X-linked [K04345; EC 2.7.11.11]
  GRB2 (535298): growth factor receptor-bound protein 2 [K04364]
  MAPK1 (327672): mitogen-activated protein kinase 1 [K04371; EC 2.7.11.24]
  MAPK3 (531391): mitogen-activated protein kinase 3 [K04371; EC 2.7.11.24]
  ATF4 (509107): cyclic AMP-dependent transcription factor ATF-4 [K04374]
  SRF (533039): serum response factor [K04378]
  RAC1 (281440): ras-related C3 botulinum toxin substrate 1 [K04392]
  CDC42 (532712): cell division control protein 42 homolog [K04393]
  CASP8 (507481): caspase-8 [K04398; EC 3.4.22.61]
  MAPKAPK2 (788091): MAP kinase-activated protein kinase 2 [K04443; EC 2.7.11.1]
  JUN (280831): transcription factor Jun [K04448]
  ATF2 (509827): cyclic AMP-dependent transcription factor ATF-2 [K04450]
  TP53 (281542): cellular tumor antigen p53 [K04451]
  NFKB2 (526392): nuclear factor NF-kappa-B p100 subunit [K04469]
  EP300 (112446776): histone acetyltransferase p300 [K04498; EC 2.3.1.48]
  CREBBP (505453): CREB-binding protein [K04498; EC 2.3.1.48]
  CCND1 (524530): G1/S-specific cyclin-D1 [K04503]
  RHOA (338049): transforming protein RhoA [K04513]
  RBL1 (524870): retinoblastoma-like protein 1 [K04681]
  CDKN2B (527124): cyclin-dependent kinase 4 inhibitor B [K04685]
  STAT3 (508541): signal transducer and activator of transcription 3 [K04692]
  IRF9 (509855): interferon regulatory factor 9 [K04693]
  NFKBIA (282291): NF-kappa-B inhibitor alpha [K04734]
  RELA (508233): transcription factor p65 [K04735]
  IL6ST (522155): interleukin-6 receptor subunit beta isoform X2 [K05060]
  IRF3 (516979): interferon regulatory factor 3 [K05411]
  ACTN4 (522269): alpha-actinin-4 [K05699]
  ACTN1 (524770): alpha-actinin-1 [K05699]
  SRC (535742): proto-oncogene tyrosine-protein kinase Src [K05704; EC 2.7.10.2]
  PXN (517456): paxillin isoform X3 [K05760]
  SCIN (281478): scinderin [K05768]
  GSN (535077): gelsolin isoform b [K05768]
  LYN (534996): tyrosine-protein kinase Lyn [K05854; EC 2.7.10.2]
  SYK (515515): tyrosine-protein kinase SYK [K05855; EC 2.7.10.2]
  CREB1 (281713): cyclic AMP-responsive element-binding protein 1 [K05870]
  RBPJL (540059): recombining binding protein suppressor of hairless-like protein [K06053]
  RBPJ (767928): recombining binding protein suppressor of hairless [K06053]
  KAT2B (407215): histone acetyltransferase KAT2B isoform X1 [K06062; EC 2.3.1.48]
  KAT2A (514420): histone acetyltransferase KAT2A isoform X1 [K06062; EC 2.3.1.48]
  SNW1 (326578): SNW domain-containing protein 1 [K06063]
  HDAC1 (404126): histone deacetylase 1 [K06067; EC 3.5.1.98]
  HDAC2 (407223): histone deacetylase 2 [K06067; EC 3.5.1.98]
  RB1 (534712): retinoblastoma-associated protein [K06618]
  CDKN2A (616369): cyclin-dependent kinase inhibitor 2A isoform X2 [K06621]
  CDKN1B (512613): cyclin-dependent kinase inhibitor 1B [K06624]
  CDKN1A (513497): cyclin-dependent kinase inhibitor 1 [K06625]
  CCNE1 (533526): G1/S-specific cyclin-E1 [K06626]
  CCNE2 (538436): G1/S-specific cyclin-E2 [K06626]
  CCNA2 (281667): cyclin-A2 [K06627]
  CCNA1 (521939): cyclin-A1 [K06627]
  YWHAE (282125): 14-3-3 protein epsilon [K06630]
  MDM2 (540378): E3 ubiquitin-protein ligase Mdm2 [K06643; EC 2.3.2.27]
  MAD1L1 (517837): mitotic spindle assembly checkpoint protein MAD1 [K06679]
  JSP.1 (407173): MHC Class I JSP.1 precursor [K06751]
  507917: BOLA class I histocompatibility antigen, alpha chain BL3-6 isoform X1 [K06751]
  class I histocompatibility antigen (509006): K06751 major histocompatibility complex, class I [K06751]
  BOLA-NC1 (510417): non-classical MHC class I antigen precursor [K06751]
  512672: major histocompatibility complex, class I precursor [K06751]
  BOLA (515712): MHC class I heavy chain isoform 1 precursor [K06751]
  BoLA (533050): major histocompatibility complex, class I, A precursor [K06751]
  616942: major histocompatibility complex, class I, A-like precursor [K06751]
  MGC126945 (767904): LOW QUALITY PROTEIN: uncharacterized protein LOC767904 [K06751]
  BOLA-A (782684): major histocompatibility complex, class I, A [K06751]
  IKBKG (281855): NF-kappa-B essential modulator [K07210]
  KRAS (541140): GTPase KRas [K07827]
  NRAS (506322): GTPase NRas [K07828]
  RASA2 (533491): ras GTPase-activating protein 2 [K08053]
  HPN (508148): serine protease hepsin [K08665; EC 3.4.21.106]
  CREB5 (534129): cyclic AMP-responsive element-binding protein 5 [K09047]
  CREB3 (281715): cyclic AMP-responsive element-binding protein 3 [K09048]
  CREB3L3 (513010): cyclic AMP-responsive element-binding protein 3-like protein 3 [K09048]
  CREB3L1 (513105): cyclic AMP-responsive element-binding protein 3-like protein 1 [K09048]
  CREB3L4 (529566): cyclic AMP-responsive element-binding protein 3-like protein 4 isoform X5 [K09048]
  CREB3L2 (785086): cyclic AMP-responsive element-binding protein 3-like protein 2 [K09048]
  ATF6B (513928): cyclic AMP-dependent transcription factor ATF-6 beta [K09049]
  REL (509135): proto-oncogene c-Rel [K09254]
  IRF7 (100125591): interferon regulatory factor 7 [K09447]
  DNAJA3 (513397): DnaJ homolog subfamily A member 3 [K09504]
  534627: DnaJ homolog subfamily A member 3 [K09504]
  TRAF5 (507234): TNF receptor-associated factor 5 [K09849]
  PMAIP1 (100296226): phorbol-12-myristate-13-acetate-induced protein 1 [K10131]
  CCND2 (615414): G1/S-specific cyclin-D2 [K10151]
  CCND3 (540547): G1/S-specific cyclin-D3 [K10152]
  UBE3A (533136): ubiquitin-protein ligase E3A [K10587; EC 2.3.2.26]
  DDB1 (511951): DNA damage-binding protein 1 [K10610]
  UBR4 (514561): E3 ubiquitin-protein ligase UBR4 [K10691; EC 2.3.2.27]
  JAK1 (537201): tyrosine-protein kinase JAK1 [K11217; EC 2.7.10.2]
  JAK3 (538276): tyrosine-protein kinase JAK3 [K11218; EC 2.7.10.2]
  STAT5A (282375): signal transducer and activator of transcription 5A [K11223]
  STAT5B (282376): signal transducer and activator of transcription 5B [K11224]
  100294980: histone H2B 1/2/3/4/6 [K11252]
  H2BC13 (100295221): histone H2B type 1-C/E/F/G/I [K11252]
  100300167: histone H2B type 1-K [K11252]
  100301024: histone H2B type 1-A [K11252]
  H2BC1 (100335534): histone H2B type 1-A [K11252]
  101902714: late histone H2B.L4-like [K11252]
  H2BK1 (101904455): histone H2B type 2-K1 [K11252]
  H2BC9 (104968456): histone H2B type 1-C/E/F/G/I [K11252]
  H2BC16 (104975676): histone H2B type 1-C/E/F/G/I [K11252]
  107131385: histone H2B type 2-E-like [K11252]
  107132069: histone H2B type 1-H-like [K11252]
  107132393: histone H2B type 1-L-like [K11252]
  107132619: histone H2B type 1-C/E/F/G/I-like [K11252]
  107132904: histone H2B type 1-H-like [K11252]
  107133263: histone H2B type 1-L-like [K11252]
  112442587: histone H2B type 1-K-like [K11252]
  112446802: histone H2B type 2-E-like [K11252]
  132345388: histone H2B type 1-K-like [K11252]
  132345577: histone H2B type 2-E-like [K11252]
  132345710: histone H2B type 1-C/E/F/G/I-like [K11252]
  132345848: histone H2B type 1-C/E/F/G/I-like [K11252]
  132346157: histone H2B type 2-E-like [K11252]
  132346278: late histone H2B.L4-like [K11252]
  132346643: histone H2B type 2-K1-like [K11252]
  H2BL1 (404073): histone H2B subacrosomal variant [K11252]
  H2BC7 (505183): histone H2B type 1-C/E/F/G/I [K11252]
  H2BC20 (506306): histone H2B type 1-C/E/F/G/I [K11252]
  512612: histone H2B type 1-K [K11252]
  H2B (519934): histone H2B type 2-E [K11252]
  H2BC5 (519935): histone H2B type 1-D [K11252]
  H2BC26 (520120): histone H2B type 3-B [K11252]
  H2BC11 (522960): histone H2B type 1-J [K11252]
  523458: histone H2B 1/2 [K11252]
  523702: histone H2B type 1-L [K11252]
  525433: histone H2B type 1-C/E/F/G/I [K11252]
  H2BC3 (525512): histone H2B type 1-B [K11252]
  526064: histone H2B type 1-L [K11252]
  526915: histone H2B type 1-H [K11252]
  528342: histone H2B type 1-C/E/F/G/I [K11252]
  H2BC21 (537985): histone H2B type 2-E [K11252]
  613363: histone H2B type 1-C/E/F/G/I [K11252]
  613752: LOW QUALITY PROTEIN: putative histone H2B type 2-D [K11252]
  614206: histone H2B type 1-C/E/F/G/I [K11252]
  614619: late histone H2B.L4 [K11252]
  H2BC15 (614958): histone H2B type 1-N [K11252]
  H2BC19 (615043): histone H2B type 1 [K11252]
  H2BC18 (615091): histone H2B type 2-F [K11252]
  615183: histone H2B type 2-K1 [K11252]
  616431: late histone H2B.L4 [K11252]
  H2BC12 (616627): histone H2B type 1-K [K11252]
  H2BC17 (616776): histone H2B type 1-C/E/F/G/I [K11252]
  H2BC14 (616868): histone H2B type 1-C/E/F/G/I [K11252]
  617043: histone H2B type 1-K [K11252]
  618012: histone H2B type 1-C/E/F/G/I [K11252]
  781410: histone H2B type 1-C/E/F/G/I [K11252]
  H2BC4 (787269): histone H2B type 1-C/E/F/G/I [K11252]
  H2BC6 (787465): histone H2B type 1-C/E/F/G/I [K11252]
  H2BC8 (787581): histone H2B [K11252]
  HIST1H4D (100337407): histone H4 [K11254]
  100847716: histone H4 [K11254]
  104969236: histone H4-like [K11254]
  107131556: histone H4-like [K11254]
  H4C3 (115945166): histone H4 [K11254]
  H4C6 (115945168): histone H4 [K11254]
  H4C7 (115945170): histone H4 [K11254]
  H4C12 (115945172): histone H4 [K11254]
  H4C2 (280691): histone H4 [K11254]
  H4C14 (516742): H4 clustered histone 14 [K11254]
  518124: uncharacterized protein LOC518124 [K11254]
  H4C19 (518961): H4 clustered histone 19 [K11254]
  525863: histone H4 [K11254]
  526226: histone H4 [K11254]
  526789: uncharacterized protein LOC526789 [K11254]
  H4C8 (527388): H4 clustered histone 8 [K11254]
  H4C11 (527645): histone H4 [K11254]
  H4C13 (528329): H4 clustered histone 13 [K11254]
  H4C16 (530773): H4 histone 16 [K11254]
  H4C4 (617875): H4 clustered histone 4 [K11254]
  H4C1 (617905): H4 clustered histone 1 [K11254]
  619094: histone H4 [K11254]
  HDAC3 (404125): histone deacetylase 3 [K11404; EC 3.5.1.98]
  HDAC8 (540666): histone deacetylase 8 [K11405; EC 3.5.1.98]
  HDAC5 (504242): histone deacetylase 5 [K11406; EC 3.5.1.98]
  HDAC4 (517559): histone deacetylase 4 isoform X1 [K11406; EC 3.5.1.98]
  HDAC6 (513602): histone deacetylase 6 [K11407; EC 3.5.1.98]
  HDAC7 (509843): histone deacetylase 7 [K11408; EC 3.5.1.98]
  HDAC9 (535415): histone deacetylase 9 isoform X3 [K11409; EC 3.5.1.98]
  HDAC11 (519899): histone deacetylase 11 [K11418; EC 3.5.1.98]
  DDX3X (510093): ATP-dependent RNA helicase DDX3X [K11594; EC 5.6.2.7]
  DDX3Y (783057): DEAD (Asp-Glu-Ala-Asp) box polypeptide 3, Y-linked [K11594; EC 5.6.2.7]
  CHD4 (506402): chromodomain-helicase-DNA-binding protein 4 [K11643; EC 5.6.2.-]
  USP7 (514813): ubiquitin carboxyl-terminal hydrolase 7 isoform X3 [K11838; EC 3.4.19.12]
  DLG1 (785291): disks large homolog 1 isoform X3 [K12076]
  EGR2 (100297981): E3 SUMO-protein ligase EGR2 isoform X1 [K12496]
  EGR3 (526233): early growth response protein 3 [K12497]
  HNRNPK (528135): heterogeneous nuclear ribonucleoprotein K [K12886]
  786726: LOW QUALITY PROTEIN: heterogeneous nuclear ribonucleoprotein K-like [K12886]
  BAK1 (514090): bcl-2 homologous antagonist/killer [K14021]
  VDAC3 (282716): voltage-dependent anion-selective channel protein 3 [K15041]
  VAC14 (533202): vacuole morphology and inheritance protein 14 [K15305]
  RANBP1 (533251): Ran-binding protein 1 [K15306]
  SP100 (100140338): nuclear autoantigen Sp-100 isoform X1 [K15413]
  SND1 (404098): staphylococcal nuclease domain-containing protein 1 [K15979]
  MRPS18B (510824): small ribosomal subunit protein mS40 [K16174]
  SCRIB (100295316): protein scribble homolog isoform X1 [K16175]
  EIF2AK2 (347700): interferon-induced, double-stranded RNA-activated protein kinase [K16195; EC 2.7.11.1]
  YWHAB (286863): 14-3-3 protein beta/alpha [K16197]
  YWHAZ (287022): 14-3-3 protein zeta/delta [K16197]
  YWHAQ (768311): 14-3-3 protein theta [K16197]
  YWHAH (282126): 14-3-3 protein eta [K16198]
  YWHAG (286862): 14-3-3 protein gamma [K16198]
  RBL2 (533294): retinoblastoma-like protein 2 [K16332]
  HDAC10 (510654): polyamine deacetylase HDAC10 [K18671; EC 3.5.1.98]
